Nitrate reduction (assimilation) in Pedobacter puniceus

Class: Nitrogen metabolism. Proteins placed by automatic annotation (unreviewed entries).

Other members. Genes: nirB (GJJ64_08345, A0A7K0FN12)
